Organism: Musa acuminata
Source: MapMan bin assignment (PLAZA 5.0)

Genes assigned to this bin (3):
- Ma05_g00810
- Ma10_g04650
- Ma11_g17470

MapMan bin: Vesicle trafficking > post-Golgi trafficking > target membrane fusion > regulation > regulatory protein (alpha-SNAP/SEC17)
Identifier: 22.3.5.2.5
Parent bin: Vesicle trafficking > post-Golgi trafficking > target membrane fusion > regulation
